Organism: Tarenaya hassleriana
Source: MapMan bin assignment (PLAZA 5.0)

Component CSN1 (1):
THA.LOC104802015

Component CSN2 (2):
THA.LOC104800481, THA.LOC104826467

Component CSN3 (1):
THA.LOC104821114

Component CSN4 (2):
THA.LOC104814156, THA.LOC104822841

Component CSN5 (1):
THA.LOC104821862

Component CSN6 (2):
THA.LOC104811707, THA.LOC104817729

Component CSN7 (2):
THA.LOC104801488, THA.LOC104814067

Component CSN8 (2):
THA.LOC104804784, THA.LOC104809099

MapMan bin: Protein homeostasis > ubiquitin-proteasome system > ubiquitin-fold protein deconjugation > RUB deconjugation > COP9 signalosome complex
Identifier: 19.2.3.3.1
Parent bin: Protein homeostasis > ubiquitin-proteasome system > ubiquitin-fold protein deconjugation > RUB deconjugation
Child terms with annotated genes: Protein homeostasis > ubiquitin-proteasome system > ubiquitin-fold protein deconjugation > RUB deconjugation > COP9 signalosome complex > component CSN1 (1); Protein homeostasis > ubiquitin-proteasome system > ubiquitin-fold protein deconjugation > RUB deconjugation > COP9 signalosome complex > component CSN2 (2); Protein homeostasis > ubiquitin-proteasome system > ubiquitin-fold protein deconjugation > RUB deconjugation > COP9 signalosome complex > component CSN3 (1); Protein homeostasis > ubiquitin-proteasome system > ubiquitin-fold protein deconjugation > RUB deconjugation > COP9 signalosome complex > component CSN4 (2); Protein homeostasis > ubiquitin-proteasome system > ubiquitin-fold protein deconjugation > RUB deconjugation > COP9 signalosome complex > component CSN5 (1); Protein homeostasis > ubiquitin-proteasome system > ubiquitin-fold protein deconjugation > RUB deconjugation > COP9 signalosome complex > component CSN6 (2); Protein homeostasis > ubiquitin-proteasome system > ubiquitin-fold protein deconjugation > RUB deconjugation > COP9 signalosome complex > component CSN7 (2); Protein homeostasis > ubiquitin-proteasome system > ubiquitin-fold protein deconjugation > RUB deconjugation > COP9 signalosome complex > component CSN8 (2)
